2-deoxy-D-ribose 1-phosphate degradation in Propionispira arboris

Class: Carbohydrate degradation. Proteins placed by automatic annotation (unreviewed entries).

Sub-pathway: D-glyceraldehyde 3-phosphate and acetaldehyde from 2-deoxy-alpha-D-ribose 1-phosphate
Step 2 of 2: deoxyribose-phosphate aldolase (EC 4.1.2.4). Genes: deoC (SAMN05660742_101343, A0A1H6UA04), deoC (SAMN05660742_11678, A0A1H7BG93)
  2-deoxy-D-ribose 5-phosphate = D-glyceraldehyde 3-phosphate + acetaldehyde [RHEA:12821]
